GDP-alpha-D-mannose biosynthesis in Pseudoloma neurophilia

Class: Nucleotide-sugar biosynthesis. Proteins placed by automatic annotation (unreviewed entries).

Sub-pathway: alpha-D-mannose 1-phosphate from D-fructose 6-phosphate
Step 2 of 2: phosphomannomutase (EC 5.4.2.8). Genes: M153_2449000812 (A0A0R0LTU9)
  alpha-D-mannose 1-phosphate = D-mannose 6-phosphate [RHEA:11140]
